One subsystem of AGORA2 Alkaliphilus transvaalensis ATCC 700919, a genome-scale metabolic model of Alkaliphilus transvaalensis ATCC 700919, version 2.01: 13 reactions and 13 genes.

- L-Methionine Sulfoxide + Reduced thioredoxin <=> H2O + L-methionine + Oxidized thioredoxin in the cytosol. L-methionine-S-oxide reductase, reversible (EC 1.8.4.13, 1.8.4.14), encoded by T335_RS0117020. MetaNetX MNXR83306.
- ATP + H2O + L-methionine => S-Adenosyl-L-methionine + phosphate + Diphosphate in the cytosol. Methionine Adenosyltransferase (EC 2.5.1.6), encoded by T335_RS0119435. Rhea 21083; KEGG R00177; MetaNetX MNXR101407.
- S-Adenosyl-L-methionine + DNA cytosine => S-Adenosyl-L-homocysteine + DNA 5-methylcytosine + H+ in the cytosol. S-Adenosyl-L-methionine DNA cytosine-5--methyltransferase, encoded by T335_RS0101265. MetaNetX MNXR59724.
- S-Adenosyl-L-homocysteine + H2O <=> Adenine + S-Ribosyl-L-homocysteine in the cytosol. S-adenosylhomocysteine nucleosidase reversible (EC 3.2.2.9), encoded by T335_RS0104200 and T335_RS0104200. MetaNetX MNXR579.
- S-Ribosyl-L-homocysteine => 4,5-dihydroxy-2,3-pentanedione + L-homocysteine in the cytosol. S-ribosylhomocysteine cleavage enzyme (EC 4.4.1.21), encoded by T335_RS0101270. MetaNetX MNXR4623.
- L-homocysteine + L-serine => L-cystathionine + H2O in the cytosol. Cystathionine Beta-Synthase (EC 4.2.1.22), encoded by T335_RS0101280. Rhea 10115; KEGG R01290; MetaNetX MNXR97019.
- L-cystathionine + H2O => 2-Oxobutanoate + L-cysteine + Ammonium in the cytosol. Cystathionine G-Lyase (EC 4.4.1.1), encoded by T335_RS0101275. Rhea 14008; KEGG R01001; MetaNetX MNXR97012.
- L-cysteine + H2O => Hydrogen sulfide + Ammonium + Pyruvate in the cytosol. Cysteine Desulfhydrase (EC 4.4.1.1), encoded by T335_RS0101275. MetaNetX MNXR82085.
- O-Acetyl-L-serine + Hydrogen sulfide => Acetate + L-cysteine + H+ in the cytosol. cysteine synthase (EC 2.5.1.47), encoded by T335_RS0113115 or T335_RS0113200. MetaNetX MNXR30965.
- O-Acetyl-L-serine + Reduced thioredoxin + thiosulfate(2-) <=> Acetate + L-cysteine + H+ + Sulfite + Oxidized thioredoxin in the cytosol. cysteine synthase (Thiosulfate) (EC 2.5.1.47), encoded by T335_RS0113200 or T335_RS0113115. MetaNetX MNXR82091.
- 5-Methyltetrahydrofolate + L-homocysteine <=> H+ + L-methionine + 5,6,7,8-Tetrahydrofolate in the cytosol. 5-MethyltetrahydrofolateL-homocysteine S-methyltransferase (EC 2.1.1.13), encoded by T335_RS0116195. MetaNetX MNXR3495.
- Acetyl-CoA + L-serine => O-Acetyl-L-serine + CoA in the cytosol. Serine acetyltransferase (EC 2.3.1.30), encoded by T335_RS0114120. MetaNetX MNXR4808.
- L-serine => Ammonium + Pyruvate in the cytosol. L-Serine Ammonia-Lyase Ec:4.3.1.17, encoded by T335_RS0100140 and T335_RS0100135. MetaNetX MNXR84190.

Genes: T335_RS0104200, T335_RS0101265, T335_RS0101275, T335_RS0113115, T335_RS0113200, T335_RS0101280, T335_RS0119435, T335_RS0117020, T335_RS0116195, T335_RS0101270, T335_RS0114120, T335_RS0100140, T335_RS0100135

Subsystem: Methionine and cysteine metabolism